# Protein modification > glycosylation > N-linked glycosylation > oligosaccharyl transferase (OST) complex > component OST2

Organism: Utricularia gibba
Source: MapMan bin assignment (PLAZA 5.0)

Genes assigned to this bin (1):
- unitig_899.g15442

Identifier: 18.1.1.5.2
Parent bin: Protein modification > glycosylation > N-linked glycosylation > oligosaccharyl transferase (OST) complex
